Pathway: Porphyrin metabolism - Turicibacter faecis
KEGG pathway tfc00860
Organism: Turicibacter faecis (Prokaryotes > Bacteria > other Bacillota > Turicibacter)
Genes are placed on KEGG's reference pathway by orthology. The organism may not use every step.
Only part of this genome's gene assignments is listed here.
Class: Metabolism > Metabolism of cofactors and vitamins

[Reactions]
- Coproporphyrinogen III => Protoporphyrinogen IX. Coproporphyrinogen III + 2 S-Adenosyl-L-methionine <=> Protoporphyrinogen IX + 2 CO2 + 2 L-Methionine + 2 5'-Deoxyadenosine (R06895, EC 1.3.98.3). Catalysed by oxygen-independent coproporphyrinogen III oxidase: hemZ (T23_05410), T23_11890.
